# Peroxisome - Lytechinus pictus (painted urchin)
KEGG pathway lpic04146
Organism: Lytechinus pictus (painted urchin) (Eukaryotes > Animals > other Deuterostomes > Echinoderms)
Genes are placed on KEGG's reference pathway by orthology. The organism may not use every step.
Class: Cellular Processes > Transport and catabolism

Peroxisomes are essential organelles that play a key role in redox signalling and lipid homeostasis. They contribute to many crucial metabolic processes such as fatty acid oxidation, biosynthesis of ether lipids and free radical detoxification. The biogenesis of peroxisomes starts with the early peroxins PEX3, PEX16 and PEX19 and proceeds via several steps. The import of membrane proteins into peroxisomes needs PEX19 for recognition, targeting and insertion via docking at PEX3. Matrix proteins in the cytosol are recognized by peroxisomal targeting signals (PTS) and transported to the docking complex at the peroxisomal membrane. Peroxisomes' deficiencies lead to severe and often fatal inherited peroxisomal disorders (PD). PDs are usually classified in two groups. The first group is disorders of peroxisome biogenesis which include Zellweger syndrome, and the second group is single peroxisomal enzyme deficiencies.

Interactions and regulation (reference wiring, genes placed by orthology):
  Key: -> activation, -| inhibition, => induced expression, =| repressed expression, --- binding, -+- dissociation, ..> indirect effect, -/- lost interaction, ... state change.
  129278626 [PEX1]/129278866 [PEX1] is linked to 129264096 [PEX6]/129264280 [PEX6] (relation type not given)
  129264096 [PEX6]/129264280 [PEX6] is linked to 129257234 [PEX26]/129257235 [PEX26] (relation type not given)
  129259631 [PEX7] is linked to 129276728 [PEX5]/129276729 [PEX5] (relation type not given)
  129276728 [PEX5]/129276729 [PEX5] is linked to 129275916 [PEX14] (relation type not given)
  129280434 [PEX13] is linked to 129275916 [PEX14] (relation type not given)

Genes:
  129267669: peroxisomal membrane protein PEX16-like [K13335]
  129268223: peroxisomal membrane protein PEX16-like [K13335]
  129279945: peroxisomal biogenesis factor 3-like [K13336]
  129281074: peroxisomal biogenesis factor 3-like [K13336]
  129266354: peroxisomal biogenesis factor 19-like [K13337]
  129266357: peroxisomal biogenesis factor 19-like [K13337]
  129270750: ATP-binding cassette sub-family D member 3-like isoform X1 [K05677; EC 7.6.2.4]
  129278626: peroxisomal ATPase PEX1-like [K13338; EC 3.6.4.-]
  129278866: LOW QUALITY PROTEIN: peroxisomal ATPase PEX1-like [K13338; EC 3.6.4.-]
  129264096: LOW QUALITY PROTEIN: peroxisomal ATPase PEX6-like [K13339; EC 3.6.4.-]
  129264280: peroxisomal ATPase PEX6-like [K13339; EC 3.6.4.-]
  129257234: peroxisome assembly protein 26-like [K13340]
  129257235: peroxisome assembly protein 26-like [K13340]
  129259631: LOW QUALITY PROTEIN: peroxisomal targeting signal 2 receptor-like [K13341]
  129276728: peroxisomal targeting signal 1 receptor-like isoform X1 [K13342]
  129276729: peroxisomal targeting signal 1 receptor-like [K13342]
  129275916: peroxisomal membrane protein PEX14-like [K13343]
  129280434: peroxisomal membrane protein PEX13-like [K13344]
  129253577: peroxisome assembly protein 12-like [K13345]
  129254846: peroxisome assembly protein 12-A-like [K13345]
  129276756: peroxisome assembly protein 10-B-like isoform X1 [K13346; EC 2.3.2.27]
  129276759: peroxisome assembly protein 10-B-like [K13346; EC 2.3.2.27]
  129276358: peroxisome biogenesis factor 2-like isoform X1 [K06664; EC 2.3.2.27, 2.3.2.36]
  129254552: peroxisomal membrane protein 2-like [K13347]
  129260324: protein Mpv17-like isoform X1 [K13348]
  129260344: protein Mpv17-like [K13348]
  129270951: mpv17-like protein 2 [K13348]
  129271944: LOW QUALITY PROTEIN: mpv17-like protein 2 [K13348]
  129262784: peroxisomal membrane protein 4-like [K13350]
  129262259: peroxisomal membrane protein 11B-like [K13351]
  129256607: peroxisomal membrane protein 11C-like [K13353]
  129269023: peroxisomal membrane protein PMP34-like [K13354]
  129269033: LOW QUALITY PROTEIN: peroxisomal membrane protein PMP34-like [K13354]
  129274217: 2-hydroxyacyl-CoA lyase 1-like [K12261; EC 4.1.2.63]
  129262501: alpha-methylacyl-CoA racemase-like [K01796; EC 5.1.99.4]
  129265386: phytanoyl-CoA dioxygenase, peroxisomal-like [K00477; EC 1.14.11.18]
  129265387: phytanoyl-CoA dioxygenase, peroxisomal-like [K00477; EC 1.14.11.18]
  129253677: peroxisomal acyl-coenzyme A oxidase 3-like [K00232; EC 1.3.3.6]
  129253998: peroxisomal acyl-coenzyme A oxidase 1-like [K00232; EC 1.3.3.6]
  129255014: peroxisomal acyl-coenzyme A oxidase 3-like [K00232; EC 1.3.3.6]
  129255402: peroxisomal acyl-coenzyme A oxidase 1-like [K00232; EC 1.3.3.6]
  129262336: peroxisomal multifunctional enzyme type 2-like [K12405; EC 1.1.1.-, 4.2.1.107, 4.2.1.119]
  129270999: sterol carrier protein 2-like [K08764; EC 2.3.1.176]
  129271002: sterol carrier protein 2-like [K08764; EC 2.3.1.176]
  129274156: peroxisomal bifunctional enzyme-like [K07514; EC 4.2.1.17, 1.1.1.35, 5.3.3.8]
  129275195: 3-ketoacyl-CoA thiolase B, peroxisomal-like [K07513; EC 2.3.1.16]
  129269192: peroxisomal 2,4-dienoyl-CoA reductase [(3E)-enoyl-CoA-producing]-like [K13237; EC 1.3.1.124]
  129269917: peroxisomal 2,4-dienoyl-CoA reductase [(3E)-enoyl-CoA-producing]-like [K13237; EC 1.3.1.124]
  129264728: delta(3,5)-Delta(2,4)-dienoyl-CoA isomerase, mitochondrial-like [K12663; EC 5.3.3.21]
  129265900: delta(3,5)-Delta(2,4)-dienoyl-CoA isomerase, mitochondrial-like [K12663; EC 5.3.3.21]
  129256766: ATP-binding cassette sub-family D member 1-like [K05675; EC 7.6.2.4]
  129262951: LOW QUALITY PROTEIN: lysosomal cobalamin transporter ABCD4-like [K05678; EC 7.6.2.8]
  129262976: lysosomal cobalamin transporter ABCD4-like [K05678; EC 7.6.2.8]
  129260024: long-chain fatty acid transport protein 2-like [K08746; EC 6.2.1.-, 6.2.1.3]
  129260025: long-chain fatty acid transport protein 2-like [K08746; EC 6.2.1.-, 6.2.1.3]
  129262156: long-chain fatty acid transport protein 2-like [K08746; EC 6.2.1.-, 6.2.1.3]
  129278659: LOW QUALITY PROTEIN: long-chain-fatty-acid--CoA ligase 4-like [K01897; EC 6.2.1.3]
  129278660: long-chain-fatty-acid--CoA ligase 4-like [K01897; EC 6.2.1.3]
  129281151: long-chain-fatty-acid--CoA ligase 5-like [K01897; EC 6.2.1.3]
  129281269: long-chain-fatty-acid--CoA ligase 5-like [K01897; EC 6.2.1.3]
  129281327: long-chain-fatty-acid--CoA ligase 5-like [K01897; EC 6.2.1.3]
  129281435: LOW QUALITY PROTEIN: long-chain-fatty-acid--CoA ligase 5-like [K01897; EC 6.2.1.3]
  129281694: long-chain-fatty-acid--CoA ligase 5-like [K01897; EC 6.2.1.3]
  129281766: long-chain-fatty-acid--CoA ligase 5-like [K01897; EC 6.2.1.3]
  129281779: long-chain-fatty-acid--CoA ligase 1-like [K01897; EC 6.2.1.3]
  129281827: long-chain-fatty-acid--CoA ligase 1-like [K01897; EC 6.2.1.3]
  129281868: long-chain-fatty-acid--CoA ligase 6-like [K01897; EC 6.2.1.3]
  129281896: long-chain-fatty-acid--CoA ligase 1-like [K01897; EC 6.2.1.3]
  129281943: long-chain-fatty-acid--CoA ligase 5-like [K01897; EC 6.2.1.3]
  129257141: LOW QUALITY PROTEIN: peroxisomal trans-2-enoyl-CoA reductase-like [K07753; EC 1.3.1.38]
  129257143: peroxisomal trans-2-enoyl-CoA reductase-like [K07753; EC 1.3.1.38]
  129254098: enoyl-CoA delta isomerase 2-like [K13239; EC 5.3.3.8]
  129254103: enoyl-CoA delta isomerase 2-like [K13239; EC 5.3.3.8]
  129271099: enoyl-CoA delta isomerase 2-like [K13239; EC 5.3.3.8]
  129271132: enoyl-CoA delta isomerase 2-like [K13239; EC 5.3.3.8]
  129254124: uncharacterized protein LOC129254124 [K17879; EC 3.6.1.77]
  129271209: uncharacterized Nudix hydrolase NudL-like [K17879; EC 3.6.1.77]
  129262247: NAD-capped RNA hydrolase NUDT12-like [K03426; EC 3.6.1.22]
  129263477: acyl-coenzyme A diphosphatase NUDT19-like [K13355; EC 3.6.1.77]
  129263488: acyl-coenzyme A diphosphatase NUDT19-like [K13355; EC 3.6.1.77]
  129273386: acyl-coenzyme A thioesterase 8-like [K11992; EC 3.1.2.27]
  129277880: carnitine O-acetyltransferase-like [K00624; EC 2.3.1.7]
  129274804: peroxisomal carnitine O-octanoyltransferase-like [K05940; EC 2.3.1.137]
  129281711: peroxisomal carnitine O-octanoyltransferase-like [K05940; EC 2.3.1.137]
  129259091: malonyl-CoA decarboxylase, mitochondrial-like [K01578; EC 4.1.1.9]
  129264496: dihydroxyacetone phosphate acyltransferase-like [K00649; EC 2.3.1.42]
  129255416: alkyldihydroxyacetonephosphate synthase, peroxisomal-like [K00803; EC 2.5.1.26]
  129267719: fatty acyl-CoA reductase 1-like [K13356; EC 1.2.1.84]
  129268092: LOW QUALITY PROTEIN: fatty acyl-CoA reductase 1-like [K13356; EC 1.2.1.84]
  129268093: fatty acyl-CoA reductase 1-like isoform X1 [K13356; EC 1.2.1.84]
  129268260: fatty acyl-CoA reductase 1-like [K13356; EC 1.2.1.84]
  129268544: fatty acyl-CoA reductase 1-like [K13356; EC 1.2.1.84]
  129260951: phosphomevalonate kinase-like [K13273; EC 2.7.4.2]
  129276563: alanine--glyoxylate aminotransferase-like [K00830; EC 2.6.1.44, 2.6.1.45, 2.6.1.51]
  129258018: D-aspartate oxidase-like [K00273; EC 1.4.3.3]
  129264367: D-aspartate oxidase-like [K00272; EC 1.4.3.1]
  129265705: D-aspartate oxidase-like [K00272; EC 1.4.3.1]
  129269893: D-aspartate oxidase-like [K00272; EC 1.4.3.1]
  129257621: isocitrate dehydrogenase [NADP], mitochondrial-like [K00031; EC 1.1.1.42]
  129257627: LOW QUALITY PROTEIN: isocitrate dehydrogenase [NADP], mitochondrial-like [K00031; EC 1.1.1.42]
  129263928: LOW QUALITY PROTEIN: isocitrate dehydrogenase [NADP] cytoplasmic-like [K00031; EC 1.1.1.42]
  129272787: peroxisomal N(1)-acetyl-spermine/spermidine oxidase-like [K00308; EC 1.5.3.13]
  129282961: peroxisomal sarcosine oxidase-like [K00306; EC 1.5.3.1, 1.5.3.7]
  129282972: peroxisomal sarcosine oxidase-like [K00306; EC 1.5.3.1, 1.5.3.7]
  129263190: hydroxymethylglutaryl-CoA lyase, mitochondrial-like [K01640; EC 4.1.3.4]
  129253897: uncharacterized protein LOC129253897 [K11517; EC 1.1.3.15]
  129254132: 2-Hydroxyacid oxidase 1-like [K11517; EC 1.1.3.15]
  129254153: 2-Hydroxyacid oxidase 1-like [K11517; EC 1.1.3.15]
  129254171: 2-Hydroxyacid oxidase 1-like [K11517; EC 1.1.3.15]
  129264434: 2-Hydroxyacid oxidase 1-like [K11517; EC 1.1.3.15]
  129264435: 2-Hydroxyacid oxidase 1-like [K11517; EC 1.1.3.15]
  129264437: 2-Hydroxyacid oxidase 1-like [K11517; EC 1.1.3.15]
  129264438: 2-Hydroxyacid oxidase 1-like [K11517; EC 1.1.3.15]
  129272466: 2-Hydroxyacid oxidase 2-like [K11517; EC 1.1.3.15]
  129272477: 2-Hydroxyacid oxidase 2-like [K11517; EC 1.1.3.15]
  129274274: 2-Hydroxyacid oxidase 1-like [K11517; EC 1.1.3.15]
  129274913: 2-Hydroxyacid oxidase 1-like [K11517; EC 1.1.3.15]
  129274951: 2-Hydroxyacid oxidase 1-like [K11517; EC 1.1.3.15]
  129275268: 2-Hydroxyacid oxidase 1-like [K11517; EC 1.1.3.15]
  129278547: 2-Hydroxyacid oxidase 1-like [K11517; EC 1.1.3.15]
  129278636: 2-Hydroxyacid oxidase 1-like [K11517; EC 1.1.3.15]
  129278657: 2-Hydroxyacid oxidase 1-like [K11517; EC 1.1.3.15]
  129278668: 2-Hydroxyacid oxidase 1-like [K11517; EC 1.1.3.15]
  129284238: 2-Hydroxyacid oxidase 1-like [K11517; EC 1.1.3.15]
  129284240: uncharacterized protein LOC129284240 [K11517; EC 1.1.3.15]
  129283193: catalase-like [K03781; EC 1.11.1.6]
  129265658: peroxiredoxin-5, mitochondrial-like [K11187; EC 1.11.1.24]
  129256239: uncharacterized protein LOC129256239 isoform X1 [K04565; EC 1.15.1.1]
  129259293: uncharacterized protein LOC129259293 [K04565; EC 1.15.1.1]
  129258454: superoxide dismutase [Mn], mitochondrial-like [K04564; EC 1.15.1.1]
  129259042: superoxide dismutase [Mn], mitochondrial-like [K04564; EC 1.15.1.1]
  129266688: superoxide dismutase [Mn]-like [K04564; EC 1.15.1.1]
  129272080: peroxiredoxin-like [K13279; EC 1.11.1.24]
  129260275: bifunctional epoxide hydrolase 2-like [K08726; EC 3.3.2.10, 3.1.3.76]
  129261305: bifunctional epoxide hydrolase 2-like [K08726; EC 3.3.2.10, 3.1.3.76]
  129261533: bifunctional epoxide hydrolase 2-like [K08726; EC 3.3.2.10, 3.1.3.76]
  129254440: LOW QUALITY PROTEIN: xanthine dehydrogenase/oxidase-like [K00106; EC 1.17.1.4, 1.17.3.2]
  129254936: xanthine dehydrogenase/oxidase-like [K00106; EC 1.17.1.4, 1.17.3.2]
  129254937: LOW QUALITY PROTEIN: xanthine dehydrogenase/oxidase-like [K00106; EC 1.17.1.4, 1.17.3.2]
  129264472: xanthine dehydrogenase/oxidase-like isoform X1 [K00106; EC 1.17.1.4, 1.17.3.2]
  129264825: xanthine dehydrogenase/oxidase-like [K00106; EC 1.17.1.4, 1.17.3.2]
  129281843: xanthine dehydrogenase/oxidase-like [K00106; EC 1.17.1.4, 1.17.3.2]
  129276969: dehydrogenase/reductase SDR family member 4-like [K11147; EC 1.1.-.-]
  129276985: dehydrogenase/reductase SDR family member 4-like [K11147; EC 1.1.-.-]

Related pathways:
  Fatty acid degradation; Purine metabolism; Glycerophospholipid metabolism; Ether lipid metabolism; Retinol metabolism; Terpenoid backbone biosynthesis
